Organism: Amborella trichopoda
Source: MapMan bin assignment (PLAZA 5.0)

Genes assigned to this bin (1):
- ATR1149G007

MapMan bin: Nucleotide metabolism > deoxynucleotides > salvage pathway > thymidine kinase (TK1)
Identifier: 6.3.2.1
Parent bin: Nucleotide metabolism > deoxynucleotides > salvage pathway
